UMP biosynthesis via salvage pathway in Alloscardovia theropitheci

Class: Pyrimidine metabolism. Proteins placed by automatic annotation (unreviewed entries).

Sub-pathway: UMP from uracil
Step 1 of 1: uracil phosphoribosyltransferase (EC 2.4.2.9). Genes: upp (EJ419_03920, A0A4R0QS35)
  UMP + diphosphate = 5-phospho-alpha-D-ribose 1-diphosphate + uracil [RHEA:13017]
